5-phospho-alpha-D-ribose 1-diphosphate biosynthesis in Cryobacterium tagatosivorans

Class: Metabolic intermediate biosynthesis. Proteins placed by automatic annotation (unreviewed entries).

Sub-pathway: 5-phospho-alpha-D-ribose 1-diphosphate from D-ribose 5-phosphate (route I)
Step 1 of 1: ribose-phosphate diphosphokinase (EC 2.7.6.1). Genes: prs (E3O23_08150, A0A4R8UE44)
  D-ribose 5-phosphate + ATP = 5-phospho-alpha-D-ribose 1-diphosphate + AMP + H(+) [RHEA:15609]
